# Plant reproduction > gametogenesis

Organism: Manihot esculenta
Source: MapMan bin assignment (MapMan store resource 540)

Plant reproduction > gametogenesis > E3 ubiquitin protein ligase (RHF) (5):
LOC110626260, LOC110602454, LOC110612230, LOC110621172, LOC110623155

Plant reproduction > gametogenesis > male gametophyt (8):
- LOC110623705 (zinc finger protein ZAT3)
- LOC110616052 (transcription factor DUO1)
- LOC110605143 (uncharacterized LOC110605143)
- LOC110606009 (E3 ubiquitin-protein ligase APD2)
- LOC110613766 (E3 ubiquitin-protein ligase APD2)
- LOC110599620 (transcription factor DUO1)
- LOC110620317 (zinc finger protein ZAT3)
- LOC110613321 (zinc finger protein ZAT3)

Plant reproduction > gametogenesis > female gametophyt (9):
- LOC110599911 (protein RKD1)
- LOC110608640 (protein RKD5)
- LOC110610144 (protein RKD4)
- LOC110610526 (protein RKD4)
- LOC110611141 (uncharacterized LOC110611141)
- LOC110623628 (probable helicase MAGATAMA 3)
- LOC110625337 (chaperone protein dnaJ GFA2, mitochondrial)
- LOC110626743 (protein GAMETE CELL DEFECTIVE 1, mitochondrial)
- manes.06g092000

Identifier: 28.2
Parent bin: Plant reproduction
Child terms with annotated genes: Plant reproduction > gametogenesis > E3 ubiquitin protein ligase (RHF) (5); Plant reproduction > gametogenesis > male gametophyt (8); Plant reproduction > gametogenesis > female gametophyt (9)
